Nucleotides in Desulfospira joergensenii DSM 10085
Subsystem of EMBL GEMs Desulfospira joergensenii DSM 10085, a genome-scale metabolic model of Desulfospira joergensenii DSM 10085. It holds 4 reactions and 3 genes.
The model file names no subsystems; reactions are grouped by the subsystem or pathway that their identifiers have in BiGG, VMH, KEGG or MetaCyc, so a group may be only a fragment of its pathway.

1. Adenylate kinase (d form) (ADKd)
   DAMP + DATP ⇌ 2 DADP  (cytosol)
   Genes: WP_022664151.1

2. Adenylate kinase (CPK1)
   CMP + CTP ⇌ 2 CDP  (cytosol)
   Genes: WP_022664151.1

3. Adenylate kinase (CYTK2_1)
   CTP + DCMP ⇌ CDP + DCDP  (cytosol)
   Genes: WP_022664151.1

4. Sulfate adenylyltransferase (SADT), EC 2.7.7.4
   ATP + H+ + Sulfate → Adenosine 5'-phosphosulfate + Diphosphate  (cytosol)
   Genes: WP_022667979.1 or WP_027362341.1

Genes: WP_022664151.1, WP_022667979.1, WP_027362341.1